Fatty acid synthesis in Eggerthella lenta Valencia
Subsystem of AGORA2 Eggerthella lenta Valencia, a genome-scale metabolic model of Eggerthella lenta Valencia, version 2.01. It holds 96 reactions and 28 genes.

reaction | equation | compartment | EC | gene rule | PMID
3-oxoacyl-[acyl-carrier-protein] synthase (n-C10:0) | H+ + Malonyl-[acyl-carrier protein] + Octanoyl-ACP (n-C8:0ACP) → 3-Oxodecanoyl-[acyl-carrier protein] + acyl carrier protein + CO2 | cytosol | 2.3.1.41 | ((Eggerthella_lenta_Valencia.CDS.1407_CDS or Eggerthella_lenta_Valencia.CDS.1407) and (Eggerthella_lenta_Valencia.CDS.2086 or Eggerthella_lenta_Valencia.CDS.2086_CDS)) or (Eggerthella_lenta_Valencia.CDS.3286 or Eggerthella_lenta_Valencia.CDS.3286_CDS) | -
3-oxoacyl-[acyl-carrier-protein] reductase (n-C10:0) | 3-Oxodecanoyl-[acyl-carrier protein] + H+ + NADPH ⇌ (R)-3-Hydroxydecanoyl-[acyl-carrier protein] + NADP+ | cytosol | 1.1.1.100 | Eggerthella_lenta_Valencia.CDS.2602_CDS or Eggerthella_lenta_Valencia.CDS.2602 or Eggerthella_lenta_Valencia.CDS.1406_CDS or Eggerthella_lenta_Valencia.CDS.1406 | -
10-methyl-undecanoyl-ACPmalonyl-[acyl-carrier-protein] C-acyltransferase (decarboxylating) | 10-methyl-undecanoyl-ACP + H+ + Malonyl-[acyl-carrier protein] → 12-methyl-3-oxo-tridecanoyl-ACP + acyl carrier protein + CO2 | cytosol | 2.3.1.41 | (Eggerthella_lenta_Valencia.CDS.1407 or Eggerthella_lenta_Valencia.CDS.1407_CDS) and (Eggerthella_lenta_Valencia.CDS.2086 or Eggerthella_lenta_Valencia.CDS.2086_CDS) | -
12-methyl-3-oxo-tridecanoyl-ACPNADP+ oxidoreductase | 12-methyl-3-oxo-tridecanoyl-ACP + H+ + NADPH ⇌ 12-methyl-3-hydroxy-tridecanoyl-ACP + NADP+ | cytosol | 1.1.1.100 | Eggerthella_lenta_Valencia.CDS.1406 or Eggerthella_lenta_Valencia.CDS.1406_CDS or Eggerthella_lenta_Valencia.CDS.2602 or Eggerthella_lenta_Valencia.CDS.2602_CDS | -
3-oxoacyl-[acyl-carrier-protein] synthase (n-C12:0) | Decanoyl-ACP (n-C10:0ACP) + H+ + Malonyl-[acyl-carrier protein] → 3-Oxododecanoyl-[acyl-carrier protein] + acyl carrier protein + CO2 | cytosol | 2.3.1.41 | ((Eggerthella_lenta_Valencia.CDS.1407_CDS or Eggerthella_lenta_Valencia.CDS.1407) and (Eggerthella_lenta_Valencia.CDS.2086_CDS or Eggerthella_lenta_Valencia.CDS.2086)) or (Eggerthella_lenta_Valencia.CDS.3286 or Eggerthella_lenta_Valencia.CDS.3286_CDS) | -
3-oxoacyl-[acyl-carrier-protein] reductase (n-C12:0) | 3-Oxododecanoyl-[acyl-carrier protein] + H+ + NADPH ⇌ (R)-3-Hydroxydodecanoyl-[acyl-carrier protein] + NADP+ | cytosol | 1.1.1.100 | Eggerthella_lenta_Valencia.CDS.2602 or Eggerthella_lenta_Valencia.CDS.1406_CDS or Eggerthella_lenta_Valencia.CDS.1406 or Eggerthella_lenta_Valencia.CDS.2602_CDS | -
12-methyl-tridecanoyl-ACPmalonyl-[acyl-carrier-protein] C-acyltransferase (decarboxylating) | 12-methyl-tridecanoyl-ACP + H+ + Malonyl-[acyl-carrier protein] → 14-methyl-3-oxo-pentadecanoyl-ACP + acyl carrier protein + CO2 | cytosol | 2.3.1.41 | (Eggerthella_lenta_Valencia.CDS.1407 or Eggerthella_lenta_Valencia.CDS.1407_CDS) and (Eggerthella_lenta_Valencia.CDS.2086 or Eggerthella_lenta_Valencia.CDS.2086_CDS) | -
14-methyl-3-oxo-pentadecanoyl-ACPNADP+ oxidoreductase | 14-methyl-3-oxo-pentadecanoyl-ACP + H+ + NADPH ⇌ 14-methyl-3-hydroxy-pentadecanoyl-ACP + NADP+ | cytosol | 1.1.1.100 | Eggerthella_lenta_Valencia.CDS.2602_CDS or Eggerthella_lenta_Valencia.CDS.1406 or Eggerthella_lenta_Valencia.CDS.2602 or Eggerthella_lenta_Valencia.CDS.1406_CDS | -
3-oxoacyl-[acyl-carrier-protein] synthase (n-C14:0) | Dodecanoyl-ACP (n-C12:0ACP) + H+ + Malonyl-[acyl-carrier protein] → 3-Oxotetradecanoyl-[acyl-carrier protein] + acyl carrier protein + CO2 | cytosol | 2.3.1.41 | ((Eggerthella_lenta_Valencia.CDS.2086 or Eggerthella_lenta_Valencia.CDS.2086_CDS) and (Eggerthella_lenta_Valencia.CDS.1407_CDS or Eggerthella_lenta_Valencia.CDS.1407)) or (Eggerthella_lenta_Valencia.CDS.3286_CDS or Eggerthella_lenta_Valencia.CDS.3286) | -
3-oxoacyl-[acyl-carrier-protein] reductase (n-C14:0) | 3-Oxotetradecanoyl-[acyl-carrier protein] + H+ + NADPH ⇌ (R)-3-Hydroxytetradecanoyl-[acyl-carrier protein] + NADP+ | cytosol | 1.1.1.100 | Eggerthella_lenta_Valencia.CDS.2602_CDS or Eggerthella_lenta_Valencia.CDS.1406 or Eggerthella_lenta_Valencia.CDS.1406_CDS or Eggerthella_lenta_Valencia.CDS.2602 | -
3-oxoacyl-[acyl-carrier-protein] synthase (n-C16:0) | H+ + Malonyl-[acyl-carrier protein] + Myristoyl-ACP (n-C14:0ACP) → 3-Oxohexadecanoyl-[acyl-carrier protein] + acyl carrier protein + CO2 | cytosol | 2.3.1.41 | ((Eggerthella_lenta_Valencia.CDS.1407_CDS or Eggerthella_lenta_Valencia.CDS.1407) and (Eggerthella_lenta_Valencia.CDS.2086_CDS or Eggerthella_lenta_Valencia.CDS.2086)) or (Eggerthella_lenta_Valencia.CDS.3286 or Eggerthella_lenta_Valencia.CDS.3286_CDS) | -
3-oxoacyl-[acyl-carrier-protein] reductase (n-C16:0) | 3-Oxohexadecanoyl-[acyl-carrier protein] + H+ + NADPH ⇌ R-3-hydroxypalmitoyl-[acyl-carrier protein] + NADP+ | cytosol | 1.1.1.100 | Eggerthella_lenta_Valencia.CDS.2602 or Eggerthella_lenta_Valencia.CDS.1406_CDS or Eggerthella_lenta_Valencia.CDS.1406 or Eggerthella_lenta_Valencia.CDS.2602_CDS | -
3-oxoacyl-[acyl-carrier-protein] synthase (n-C18:0) | H+ + Malonyl-[acyl-carrier protein] + Palmitoyl-ACP (n-C16:0ACP) → 3-Oxooctadecanoyl-[acyl-carrier protein] + acyl carrier protein + CO2 | cytosol | 2.3.1.41 | (Eggerthella_lenta_Valencia.CDS.2086_CDS or Eggerthella_lenta_Valencia.CDS.2086) and (Eggerthella_lenta_Valencia.CDS.1407 or Eggerthella_lenta_Valencia.CDS.1407_CDS) | -
3-oxoacyl-[acyl-carrier-protein] reductase (n-C18:0) | 3-Oxooctadecanoyl-[acyl-carrier protein] + H+ + NADPH ⇌ (R)-3-Hydroxyoctadecanoyl-[acyl-carrier protein] + NADP+ | cytosol | 1.1.1.100 | Eggerthella_lenta_Valencia.CDS.2602_CDS or Eggerthella_lenta_Valencia.CDS.1406_CDS or Eggerthella_lenta_Valencia.CDS.2602 or Eggerthella_lenta_Valencia.CDS.1406 | -
2-methylpropionyl-ACPmalonyl-[acyl-carrier-protein] C-acyltransferase (decarboxylating) | 2-methylpropionyl-ACP,isobutyryl-ACP + H+ + Malonyl-[acyl-carrier protein] → 4-methyl-3-oxo-pentanoyl-ACP + acyl carrier protein + CO2 | cytosol | 2.3.1.41 | (Eggerthella_lenta_Valencia.CDS.2086_CDS or Eggerthella_lenta_Valencia.CDS.2086) and (Eggerthella_lenta_Valencia.CDS.1407_CDS or Eggerthella_lenta_Valencia.CDS.1407) | -
4-methyl-3-oxo-pentanoyl-ACPNADP+ oxidoreductase | 4-methyl-3-oxo-pentanoyl-ACP + H+ + NADPH ⇌ 4-methyl-3-hydroxy-pentanoyl-ACP + NADP+ | cytosol | 1.1.1.100 | Eggerthella_lenta_Valencia.CDS.2602_CDS or Eggerthella_lenta_Valencia.CDS.2602 or Eggerthella_lenta_Valencia.CDS.1406_CDS or Eggerthella_lenta_Valencia.CDS.1406 | -
3-methylbutanoyl-ACPmalonyl-[acyl-carrier-protein] C-acyltransferase (decarboxylating) | 3-methylbutanoyl-ACP,isovaleryl-ACP + H+ + Malonyl-[acyl-carrier protein] → 5-methyl-3-oxo-hexanoyl-ACP + acyl carrier protein + CO2 | cytosol | 2.3.1.41 | (Eggerthella_lenta_Valencia.CDS.2086_CDS or Eggerthella_lenta_Valencia.CDS.2086) and (Eggerthella_lenta_Valencia.CDS.1407 or Eggerthella_lenta_Valencia.CDS.1407_CDS) | -
5-methyl-3-oxo-hexanoyl-ACPNADP+ oxidoreductase | 5-methyl-3-oxo-hexanoyl-ACP + H+ + NADPH ⇌ 5-methyl-3-hydroxy-hexanoyl-ACP + NADP+ | cytosol | 1.1.1.100 | Eggerthella_lenta_Valencia.CDS.1406_CDS or Eggerthella_lenta_Valencia.CDS.2602 or Eggerthella_lenta_Valencia.CDS.1406 or Eggerthella_lenta_Valencia.CDS.2602_CDS | -
5-methyl-3-hydroxy-hexanoyl-ACP hydro-lyase | 5-methyl-3-hydroxy-hexanoyl-ACP → 5-methyl-trans-hex-2-enoyl-ACP + H2O | cytosol | 4.2.1.59 | - | -
5-methyl-trans-hex-2-enoyl-ACPNAD+ oxidoreductase (A-specific) | 5-methyl-trans-hex-2-enoyl-ACP + H+ + NADH → 5-methyl-hexanoyl-ACP + NAD+ | cytosol | 1.3.1.9 | - | -
5-methyl-hexanoyl-ACPmalonyl-[acyl-carrier-protein] C-acyltransferase (decarboxylating) | 5-methyl-hexanoyl-ACP + H+ + Malonyl-[acyl-carrier protein] → 7-methyl-3-oxo-octanoyl-ACP + acyl carrier protein + CO2 | cytosol | 2.3.1.41 | (Eggerthella_lenta_Valencia.CDS.2086_CDS or Eggerthella_lenta_Valencia.CDS.2086) and (Eggerthella_lenta_Valencia.CDS.1407_CDS or Eggerthella_lenta_Valencia.CDS.1407) | -
7-methyl-3-oxo-octanoyl-ACPNADP+ oxidoreductase | 7-methyl-3-oxo-octanoyl-ACP + H+ + NADPH ⇌ 7-methyl-3-hydroxy-octanoyl-ACP + NADP+ | cytosol | 1.1.1.100 | Eggerthella_lenta_Valencia.CDS.2602_CDS or Eggerthella_lenta_Valencia.CDS.1406 or Eggerthella_lenta_Valencia.CDS.1406_CDS or Eggerthella_lenta_Valencia.CDS.2602 | -
7-methyl-3-hydroxy-octanoyl-ACP hydro-lyase | 7-methyl-3-hydroxy-octanoyl-ACP → 7-methyl-trans-oct-2-enoyl-ACP + H2O | cytosol | 4.2.1.59 | - | -
7-methyl-trans-oct-2-enoyl-ACPNAD+ oxidoreductase (A-specific) | 7-methyl-trans-oct-2-enoyl-ACP + H+ + NADH → 7-methyl-octanoyl-ACP + NAD+ | cytosol | 1.3.1.9 | - | -
7-methyl-octanoyl-ACPmalonyl-[acyl-carrier-protein] C-acyltransferase (decarboxylating) | 7-methyl-octanoyl-ACP + H+ + Malonyl-[acyl-carrier protein] → 9-methyl-3-oxo-decanoyl-ACP + acyl carrier protein + CO2 | cytosol | 2.3.1.41 | (Eggerthella_lenta_Valencia.CDS.2086_CDS or Eggerthella_lenta_Valencia.CDS.2086) and (Eggerthella_lenta_Valencia.CDS.1407 or Eggerthella_lenta_Valencia.CDS.1407_CDS) | -
9-methyl-3-oxo-decanoyl-ACPNADP+ oxidoreductase | 9-methyl-3-oxo-decanoyl-ACP + H+ + NADPH ⇌ 9-methyl-3-hydroxy-decanoyl-ACP + NADP+ | cytosol | 1.1.1.100 | Eggerthella_lenta_Valencia.CDS.1406 or Eggerthella_lenta_Valencia.CDS.2602 or Eggerthella_lenta_Valencia.CDS.1406_CDS or Eggerthella_lenta_Valencia.CDS.2602_CDS | -
9-methyl-3-hydroxy-decanoyl-ACP hydro-lyase | 9-methyl-3-hydroxy-decanoyl-ACP → 9-methyl-trans-dec-2-enoyl-ACP + H2O | cytosol | 4.2.1.59 | - | -
9-methyl-trans-dec-2-enoyl-ACPNAD+ oxidoreductase (A-specific) | 9-methyl-trans-dec-2-enoyl-ACP + H+ + NADH → 9-methyl-decanoyl-ACP + NAD+ | cytosol | 1.3.1.9 | - | -
9-methyl-decanoyl-ACPmalonyl-[acyl-carrier-protein] C-acyltransferase (decarboxylating) | 9-methyl-decanoyl-ACP + H+ + Malonyl-[acyl-carrier protein] → 11-methyl-3-oxo-dodecanoyl-ACP + acyl carrier protein + CO2 | cytosol | 2.3.1.41 | (Eggerthella_lenta_Valencia.CDS.1407_CDS or Eggerthella_lenta_Valencia.CDS.1407) and (Eggerthella_lenta_Valencia.CDS.2086_CDS or Eggerthella_lenta_Valencia.CDS.2086) | -
11-methyl-3-oxo-dodecanoyl-ACPNADP+ oxidoreductase | 11-methyl-3-oxo-dodecanoyl-ACP + H+ + NADPH ⇌ 11-methyl-3-hydroxy-dodecanoyl-ACP + NADP+ | cytosol | 1.1.1.100 | Eggerthella_lenta_Valencia.CDS.2602_CDS or Eggerthella_lenta_Valencia.CDS.1406 or Eggerthella_lenta_Valencia.CDS.1406_CDS or Eggerthella_lenta_Valencia.CDS.2602 | -
11-methyl-3-hydroxy-dodecanoyl-ACP hydro-lyase | 11-methyl-3-hydroxy-dodecanoyl-ACP → 11-methyl-trans-dodec-2-enoyl-ACP + H2O | cytosol | 4.2.1.59 | - | -
11-methyl-trans-dodec-2-enoyl-ACPNAD+ oxidoreductase (A-specific) | 11-methyl-trans-dodec-2-enoyl-ACP + H+ + NADH → 11-methyl-dodecanoyl-ACP + NAD+ | cytosol | 1.3.1.9 | - | -
11-methyl-dodecanoyl-ACPmalonyl-[acyl-carrier-protein] C-acyltransferase (decarboxylating) | 11-methyl-dodecanoyl-ACP + H+ + Malonyl-[acyl-carrier protein] → 13-methyl-3-oxo-tetra-decanoyl-ACP + acyl carrier protein + CO2 | cytosol | 2.3.1.41 | (Eggerthella_lenta_Valencia.CDS.1407 or Eggerthella_lenta_Valencia.CDS.1407_CDS) and (Eggerthella_lenta_Valencia.CDS.2086_CDS or Eggerthella_lenta_Valencia.CDS.2086) | -
13-methyl-3-oxo-tetra-decanoyl-ACPNADP+ oxidoreductase | 13-methyl-3-oxo-tetra-decanoyl-ACP + H+ + NADPH ⇌ 13-methyl-3-hydroxy-tetra-decanoyl-ACP + NADP+ | cytosol | 1.1.1.100 | Eggerthella_lenta_Valencia.CDS.2602_CDS or Eggerthella_lenta_Valencia.CDS.1406 or Eggerthella_lenta_Valencia.CDS.2602 or Eggerthella_lenta_Valencia.CDS.1406_CDS | -
13-methyl-3-hydroxy-tetra-decanoyl-ACP hydro-lyase | 13-methyl-3-hydroxy-tetra-decanoyl-ACP → 13-methyl-trans-tetra-dec-2-enoyl-ACP + H2O | cytosol | 4.2.1.59 | - | -
13mtmrs2eACP[c][e]:nad[c]P+ oxidoreductase (A-specific) | 13-methyl-trans-tetra-dec-2-enoyl-ACP + H+ + NADPH → 13-methyl-tetra-decanoyl-ACP + NADP+ | cytosol | 1.3.1.10 | - | -
13-methyl-tetra-decanoyl-ACPmalonyl-[acyl-carrier-protein] C-acyltransferase (decarboxylating) | 13-methyl-tetra-decanoyl-ACP + H+ + Malonyl-[acyl-carrier protein] → 15-methyl-3-oxo-hexa-decanoyl-ACP + acyl carrier protein + CO2 | cytosol | 2.3.1.41 | (Eggerthella_lenta_Valencia.CDS.2086 or Eggerthella_lenta_Valencia.CDS.2086_CDS) and (Eggerthella_lenta_Valencia.CDS.1407 or Eggerthella_lenta_Valencia.CDS.1407_CDS) | -
15-methyl-3-oxo-hexa-decanoyl-ACPNADP+ oxidoreductase | 15-methyl-3-oxo-hexa-decanoyl-ACP + H+ + NADPH ⇌ 15-methyl-3-hydroxy-hexa-decanoyl-ACP + NADP+ | cytosol | 1.1.1.100 | Eggerthella_lenta_Valencia.CDS.2602_CDS or Eggerthella_lenta_Valencia.CDS.1406_CDS or Eggerthella_lenta_Valencia.CDS.2602 or Eggerthella_lenta_Valencia.CDS.1406 | -
15-methyl-3-hydroxy-hexa-decanoyl-ACP hydro-lyase | 15-methyl-3-hydroxy-hexa-decanoyl-ACP → 15-methyl-trans-hexa-dec-2-enoyl-ACP + H2O | cytosol | 4.2.1.59 | - | -
15-methyl-trans-hexa-dec-2-enoyl-ACPNAD+ oxidoreductase (A-specific) | 15-methyl-trans-hexa-dec-2-enoyl-ACP + H+ + NADH → 15-methyl-hexa-decanoyl-ACP + NAD+ | cytosol | 1.3.1.9 | - | -
4-methyl-3-oxo-hexanoyl-ACPmalonyl-[acyl-carrier-protein] C-acyltransferase (decarboxylating) | 2-methylbutanoyl-ACP,2-methylbutyryl-ACP + H+ + Malonyl-[acyl-carrier protein] → 4-methyl-3-oxo-hexanoyl-ACP + acyl carrier protein + CO2 | cytosol | 2.3.1.41 | (Eggerthella_lenta_Valencia.CDS.1407 or Eggerthella_lenta_Valencia.CDS.1407_CDS) and (Eggerthella_lenta_Valencia.CDS.2086 or Eggerthella_lenta_Valencia.CDS.2086_CDS) | -
4-methyl-3-oxo-hexanoyl-ACPNADP+ oxidoreductase | 4-methyl-3-oxo-hexanoyl-ACP + H+ + NADPH ⇌ 4-methyl-3-hydroxy-hexanoyl-ACP + NADP+ | cytosol | 1.1.1.100 | Eggerthella_lenta_Valencia.CDS.2602_CDS or Eggerthella_lenta_Valencia.CDS.1406_CDS or Eggerthella_lenta_Valencia.CDS.2602 or Eggerthella_lenta_Valencia.CDS.1406 | -
4-methyl-3-hydroxy-hexanoyl-ACP hydro-lyase | 4-methyl-3-hydroxy-hexanoyl-ACP → 4-methyl-trans-hex-2-enoyl-ACP + H2O | cytosol | 4.2.1.59 | - | -
4-methyl-trans-hex-2-enoyl-ACPNAD+ oxidoreductase (A-specific) | 4-methyl-trans-hex-2-enoyl-ACP + H+ + NADH → 4-methyl-hexanoyl-ACP + NAD+ | cytosol | 1.3.1.9 | - | -
4-methyl-hexanoyl-ACPmalonyl-[acyl-carrier-protein] C-acyltransferase (decarboxylating) | 4-methyl-hexanoyl-ACP + H+ + Malonyl-[acyl-carrier protein] → 6-methyl-3-oxo-octanoyl-ACP + acyl carrier protein + CO2 | cytosol | 2.3.1.41 | (Eggerthella_lenta_Valencia.CDS.1407_CDS or Eggerthella_lenta_Valencia.CDS.1407) and (Eggerthella_lenta_Valencia.CDS.2086 or Eggerthella_lenta_Valencia.CDS.2086_CDS) | -
6-methyl-3-oxo-octanoyl-ACPNADP+ oxidoreductase | 6-methyl-3-oxo-octanoyl-ACP + H+ + NADPH ⇌ 6-methyl-3-hydroxy-octanoyl-ACP + NADP+ | cytosol | 1.1.1.100 | Eggerthella_lenta_Valencia.CDS.2602_CDS or Eggerthella_lenta_Valencia.CDS.1406_CDS or Eggerthella_lenta_Valencia.CDS.2602 or Eggerthella_lenta_Valencia.CDS.1406 | -
6-methyl-3-hydroxy-octanoyl-ACP hydro-lyase | 6-methyl-3-hydroxy-octanoyl-ACP → 6-methyl-trans-oct-2-enoyl-ACP + H2O | cytosol | 4.2.1.59 | - | -
6-methyl-trans-oct-2-enoyl-ACPNAD+ oxidoreductase (A-specific) | 6-methyl-trans-oct-2-enoyl-ACP + H+ + NADH → 6-methyl-octanoyl-ACP + NAD+ | cytosol | 1.3.1.9 | - | -
6-methyl-octanoyl-ACPmalonyl-[acyl-carrier-protein] C-acyltransferase (decarboxylating) | 6-methyl-octanoyl-ACP + H+ + Malonyl-[acyl-carrier protein] → 8-methyl-3-oxo-decanoyl-ACP + acyl carrier protein + CO2 | cytosol | 2.3.1.41 | (Eggerthella_lenta_Valencia.CDS.2086 or Eggerthella_lenta_Valencia.CDS.2086_CDS) and (Eggerthella_lenta_Valencia.CDS.1407 or Eggerthella_lenta_Valencia.CDS.1407_CDS) | -
8-methyl-3-oxo-decanoyl-ACPNADP+ oxidoreductase | 8-methyl-3-oxo-decanoyl-ACP + H+ + NADPH ⇌ 8-methyl-3-hydroxy-decanoyl-ACP + NADP+ | cytosol | 1.1.1.100 | Eggerthella_lenta_Valencia.CDS.2602_CDS or Eggerthella_lenta_Valencia.CDS.1406_CDS or Eggerthella_lenta_Valencia.CDS.2602 or Eggerthella_lenta_Valencia.CDS.1406 | -
8-methyl-3-hydroxy-decanoyl-ACP hydro-lyase | 8-methyl-3-hydroxy-decanoyl-ACP → 8-methyl-trans-dec-2-enoyl-ACP + H2O | cytosol | 4.2.1.59 | - | -
8-methyl-trans-dec-2-enoyl-ACPNAD+ oxidoreductase (A-specific) | 8-methyl-trans-dec-2-enoyl-ACP + H+ + NADH → 8-methyl-decanoyl-ACP + NAD+ | cytosol | 1.3.1.9 | - | -
8-methyl-decanoyl-ACPmalonyl-[acyl-carrier-protein] C-acyltransferase (decarboxylating) | 8-methyl-decanoyl-ACP + H+ + Malonyl-[acyl-carrier protein] → 10-methyl-3-oxo-dodecanoyl-ACP + acyl carrier protein + CO2 | cytosol | 2.3.1.41 | (Eggerthella_lenta_Valencia.CDS.2086 or Eggerthella_lenta_Valencia.CDS.2086_CDS) and (Eggerthella_lenta_Valencia.CDS.1407_CDS or Eggerthella_lenta_Valencia.CDS.1407) | -
10-methyl-3-oxo-dodecanoyl-ACPNADP+ oxidoreductase | 10-methyl-3-oxo-dodecanoyl-ACP + H+ + NADPH ⇌ 10-methyl-3-hydroxy-dodecanoyl-ACP + NADP+ | cytosol | 1.1.1.100 | Eggerthella_lenta_Valencia.CDS.1406 or Eggerthella_lenta_Valencia.CDS.2602 or Eggerthella_lenta_Valencia.CDS.1406_CDS or Eggerthella_lenta_Valencia.CDS.2602_CDS | -
10-methyl-3-hydroxy-dodecanoyl-ACP hydro-lyase | 10-methyl-3-hydroxy-dodecanoyl-ACP → 10-methyl-trans-dodec-2-enoyl-ACP + H2O | cytosol | 4.2.1.59 | - | -
10-methyl-trans-dodec-2-enoyl-ACPNAD+ oxidoreductase (A-specific) | 10-methyl-trans-dodec-2-enoyl-ACP + H+ + NADH → 10-methyl-dodecanoyl-ACP + NAD+ | cytosol | 1.3.1.9 | - | -
10-methyl-dodecanoyl-ACPmalonyl-[acyl-carrier-protein] C-acyltransferase (decarboxylating) | 10-methyl-dodecanoyl-ACP + H+ + Malonyl-[acyl-carrier protein] → 12-methyl-3-oxo-tetra-decanoyl-ACP + acyl carrier protein + CO2 | cytosol | 2.3.1.41 | (Eggerthella_lenta_Valencia.CDS.2086_CDS or Eggerthella_lenta_Valencia.CDS.2086) and (Eggerthella_lenta_Valencia.CDS.1407_CDS or Eggerthella_lenta_Valencia.CDS.1407) | -
12-methyl-3-oxo-tetra-decanoyl-ACPNADP+ oxidoreductase | 12-methyl-3-oxo-tetra-decanoyl-ACP + H+ + NADPH ⇌ 12-methyl-3-hydroxy-tetra-decanoyl-ACP + NADP+ | cytosol | 1.1.1.100 | Eggerthella_lenta_Valencia.CDS.1406 or Eggerthella_lenta_Valencia.CDS.2602 or Eggerthella_lenta_Valencia.CDS.1406_CDS or Eggerthella_lenta_Valencia.CDS.2602_CDS | -
12-methyl-3-hydroxy-tetra-decanoyl-ACP hydro-lyase | 12-methyl-3-hydroxy-tetra-decanoyl-ACP → 12-methyl-trans-tetra-dec-2-enoyl-ACP + H2O | cytosol | 4.2.1.59 | - | -
12-methyl-trans-tetra-dec-2-enoyl-ACPNAD+ oxidoreductase (A-specific) | 12-methyl-trans-tetra-dec-2-enoyl-ACP + H+ + NADH → 12-methyl-tetra-decanoyl-ACP + NAD+ | cytosol | 1.3.1.9 | - | -
12-methyl-tetra-decanoyl-ACPmalonyl-[acyl-carrier-protein] C-acyltransferase (decarboxylating) | 12-methyl-tetra-decanoyl-ACP + H+ + Malonyl-[acyl-carrier protein] → 14-methyl-3-oxo-hexa-decanoyl-ACP + acyl carrier protein + CO2 | cytosol | 2.3.1.41 | (Eggerthella_lenta_Valencia.CDS.2086_CDS or Eggerthella_lenta_Valencia.CDS.2086) and (Eggerthella_lenta_Valencia.CDS.1407_CDS or Eggerthella_lenta_Valencia.CDS.1407) | -
14-methyl-3-oxo-hexa-decanoyl-ACPNADP+ oxidoreductase | 14-methyl-3-oxo-hexa-decanoyl-ACP + H+ + NADPH ⇌ 14-methyl-3-hydroxy-hexa-decanoyl-ACP + NADP+ | cytosol | 1.1.1.100 | Eggerthella_lenta_Valencia.CDS.2602_CDS or Eggerthella_lenta_Valencia.CDS.1406 or Eggerthella_lenta_Valencia.CDS.1406_CDS or Eggerthella_lenta_Valencia.CDS.2602 | -
14-methyl-3-hydroxy-hexa-decanoyl-ACP hydro-lyase | 14-methyl-3-hydroxy-hexa-decanoyl-ACP → 14-methyl-trans-hexa-dec-2-enoyl-ACP + H2O | cytosol | 4.2.1.59 | - | -
14-methyl-trans-hexa-dec-2-enoyl-ACPNAD+ oxidoreductase (A-specific) | 14-methyl-trans-hexa-dec-2-enoyl-ACP + H+ + NADH → 14-methyl-hexa-decanoyl-ACP + NAD+ | cytosol | 1.3.1.9 | - | -
4-methyl-pentanoyl-ACPmalonyl-[acyl-carrier-protein] C-acyltransferase (decarboxylating) | 4-methyl-pentanoyl-ACP + H+ + Malonyl-[acyl-carrier protein] → 6-methyl-3-oxo-heptanoyl-ACP + acyl carrier protein + CO2 | cytosol | 2.3.1.41 | (Eggerthella_lenta_Valencia.CDS.2086 or Eggerthella_lenta_Valencia.CDS.2086_CDS) and (Eggerthella_lenta_Valencia.CDS.1407 or Eggerthella_lenta_Valencia.CDS.1407_CDS) | -
6-methyl-3-oxo-heptanoyl-ACPNADP+ oxidoreductase | 6-methyl-3-oxo-heptanoyl-ACP + H+ + NADPH ⇌ 6-methyl-3-hydroxy-heptanoyl-ACP + NADP+ | cytosol | 1.1.1.100 | Eggerthella_lenta_Valencia.CDS.1406 or Eggerthella_lenta_Valencia.CDS.2602 or Eggerthella_lenta_Valencia.CDS.1406_CDS or Eggerthella_lenta_Valencia.CDS.2602_CDS | -
3-oxoacyl-[acyl-carrier-protein] synthase (n-C6:0) | Butyryl-ACP (n-C4:0ACP) + H+ + Malonyl-[acyl-carrier protein] → 3-Oxohexanoyl-[acyl-carrier protein] + acyl carrier protein + CO2 | cytosol | 2.3.1.41 | ((Eggerthella_lenta_Valencia.CDS.1407_CDS or Eggerthella_lenta_Valencia.CDS.1407) and (Eggerthella_lenta_Valencia.CDS.2086 or Eggerthella_lenta_Valencia.CDS.2086_CDS)) or (Eggerthella_lenta_Valencia.CDS.3286 or Eggerthella_lenta_Valencia.CDS.3286_CDS) | -
3-oxoacyl-[acyl-carrier-protein] reductase (n-C6:0) | 3-Oxohexanoyl-[acyl-carrier protein] + H+ + NADPH ⇌ (R)-3-Hydroxyhexanoyl-[acyl-carrier protein] + NADP+ | cytosol | 1.1.1.100 | Eggerthella_lenta_Valencia.CDS.2602 or Eggerthella_lenta_Valencia.CDS.1406_CDS or Eggerthella_lenta_Valencia.CDS.1406 or Eggerthella_lenta_Valencia.CDS.2602_CDS | -
6-methyl-heptanoyl-ACPmalonyl-[acyl-carrier-protein] C-acyltransferase (decarboxylating) | 6-methyl-heptanoyl-ACP + H+ + Malonyl-[acyl-carrier protein] → 8-methyl-3-oxo-nonanoyl-ACP + acyl carrier protein + CO2 | cytosol | 2.3.1.41 | (Eggerthella_lenta_Valencia.CDS.2086_CDS or Eggerthella_lenta_Valencia.CDS.2086) and (Eggerthella_lenta_Valencia.CDS.1407_CDS or Eggerthella_lenta_Valencia.CDS.1407) | -
8-methyl-3-oxo-nonanoyl-ACPNADP+ oxidoreductase | 8-methyl-3-oxo-nonanoyl-ACP + H+ + NADPH ⇌ 8-methyl-3-hydroxy-nonanoyl-ACP + NADP+ | cytosol | 1.1.1.100 | Eggerthella_lenta_Valencia.CDS.2602_CDS or Eggerthella_lenta_Valencia.CDS.1406_CDS or Eggerthella_lenta_Valencia.CDS.2602 or Eggerthella_lenta_Valencia.CDS.1406 | -
3-oxoacyl-[acyl-carrier-protein] synthase (n-C8:0) | H+ + Hexanoyl-ACP (n-C6:0ACP) + Malonyl-[acyl-carrier protein] → 3-Oxooctanoyl-[acyl-carrier protein] + acyl carrier protein + CO2 | cytosol | 2.3.1.41 | ((Eggerthella_lenta_Valencia.CDS.2086 or Eggerthella_lenta_Valencia.CDS.2086_CDS) and (Eggerthella_lenta_Valencia.CDS.1407_CDS or Eggerthella_lenta_Valencia.CDS.1407)) or (Eggerthella_lenta_Valencia.CDS.3286 or Eggerthella_lenta_Valencia.CDS.3286_CDS) | -
3-oxoacyl-[acyl-carrier-protein] reductase (n-C8:0) | 3-Oxooctanoyl-[acyl-carrier protein] + H+ + NADPH ⇌ (R)-3-Hydroxyoctanoyl-[acyl-carrier protein] + NADP+ | cytosol | 1.1.1.100 | Eggerthella_lenta_Valencia.CDS.1406_CDS or Eggerthella_lenta_Valencia.CDS.2602 or Eggerthella_lenta_Valencia.CDS.1406 or Eggerthella_lenta_Valencia.CDS.2602_CDS | -
8-methyl-nonanoyl-ACPmalonyl-[acyl-carrier-protein] C-acyltransferase (decarboxylating) | 8-methyl-nonanoyl-ACP + H+ + Malonyl-[acyl-carrier protein] → 10-methyl-3-oxo-undecanoyl-ACP + acyl carrier protein + CO2 | cytosol | 2.3.1.41 | (Eggerthella_lenta_Valencia.CDS.2086 or Eggerthella_lenta_Valencia.CDS.2086_CDS) and (Eggerthella_lenta_Valencia.CDS.1407_CDS or Eggerthella_lenta_Valencia.CDS.1407) | -
10-methyl-3-oxo-undecanoyl-ACPNADP+ oxidoreductase | 10-methyl-3-oxo-undecanoyl-ACP + H+ + NADPH ⇌ 10-methyl-3-hydroxy-undecanoyl-ACP + NADP+ | cytosol | 1.1.1.100 | Eggerthella_lenta_Valencia.CDS.1406_CDS or Eggerthella_lenta_Valencia.CDS.2602 or Eggerthella_lenta_Valencia.CDS.1406 or Eggerthella_lenta_Valencia.CDS.2602_CDS | -
3-hydroxyacyl-CoA dehydratase (3-hydroxybutanoyl-CoA) | (S)-3-hydroxybutanoyl-CoA(4-) ⇌ crotonoyl-CoA(4-) + H2O | cytosol | 4.2.1.17 | Eggerthella_lenta_Valencia.CDS.2077 or Eggerthella_lenta_Valencia.CDS.2077_CDS or Eggerthella_lenta_Valencia.CDS.1493 or Eggerthella_lenta_Valencia.CDS.1493_CDS or Eggerthella_lenta_Valencia.CDS.1463 or Eggerthella_lenta_Valencia.CDS.1463_CDS | -
3-hydroxyacyl-CoA ((R)-3-hydroxybutanoyl-CoA) | (R)-3-hydroxybutanoyl-CoA(4-) ⇌ crotonoyl-CoA(4-) + H2O | cytosol | 4.2.1.55 | Eggerthella_lenta_Valencia.CDS.2231 or Eggerthella_lenta_Valencia.CDS.2231_CDS | -
3-hydroxyacyl-CoA dehydratase (3-hydroxyisobutyryl-CoA) | 2-Methylprop-2-enoyl-CoA + H2O → (S)-3-Hydroxyisobutyryl-CoA | cytosol | 4.2.1.17 | Eggerthella_lenta_Valencia.CDS.1493 or Eggerthella_lenta_Valencia.CDS.2077_CDS or Eggerthella_lenta_Valencia.CDS.1493_CDS or Eggerthella_lenta_Valencia.CDS.1463 or Eggerthella_lenta_Valencia.CDS.2077 or Eggerthella_lenta_Valencia.CDS.1463_CDS | -
3-hydroxyacyl-CoA dehydratase (3-hydroxyoctanoyl-CoA) | (S)-3-Hydroxyoctanoyl-CoA ⇌ H2O + trans-Oct-2-enoyl-CoA | cytosol | 4.2.1.17 | Eggerthella_lenta_Valencia.CDS.1463_CDS or Eggerthella_lenta_Valencia.CDS.1463 or Eggerthella_lenta_Valencia.CDS.2077_CDS or Eggerthella_lenta_Valencia.CDS.1493_CDS or Eggerthella_lenta_Valencia.CDS.1493 or Eggerthella_lenta_Valencia.CDS.2077 | -
3-hydroxyacyl-CoA dehydratase (3-hydroxydecanoyl-CoA) | (S)-3-Hydroxydecanoyl-CoA ⇌ trans-Dec-2-enoyl-CoA + H2O | cytosol | 4.2.1.17 | Eggerthella_lenta_Valencia.CDS.1463_CDS or Eggerthella_lenta_Valencia.CDS.2077 or Eggerthella_lenta_Valencia.CDS.2077_CDS or Eggerthella_lenta_Valencia.CDS.1463 or Eggerthella_lenta_Valencia.CDS.1493_CDS or Eggerthella_lenta_Valencia.CDS.1493 | -
3-hydroxyacyl-CoA dehydratase (3-hydroxydodecanoyl-CoA) | (S)-3-Hydroxydodecanoyl-CoA ⇌ trans-Dodec-2-enoyl-CoA + H2O | cytosol | 4.2.1.17 | Eggerthella_lenta_Valencia.CDS.2077 or Eggerthella_lenta_Valencia.CDS.2077_CDS or Eggerthella_lenta_Valencia.CDS.1493_CDS or Eggerthella_lenta_Valencia.CDS.1463 or Eggerthella_lenta_Valencia.CDS.1493 or Eggerthella_lenta_Valencia.CDS.1463_CDS | -
3-hydroxyacyl-CoA dehydratase (3-hydroxytetradecanoyl-CoA) | (S)-3-Hydroxytetradecanoyl-CoA ⇌ H2O + trans-Tetradec-2-enoyl-CoA | cytosol | 4.2.1.17 | Eggerthella_lenta_Valencia.CDS.2077 or Eggerthella_lenta_Valencia.CDS.2077_CDS or Eggerthella_lenta_Valencia.CDS.1463 or Eggerthella_lenta_Valencia.CDS.1493_CDS or Eggerthella_lenta_Valencia.CDS.1493 or Eggerthella_lenta_Valencia.CDS.1463_CDS | -
3-hydroxyacyl-CoA dehydratase (3-hydroxyhexadecanoyl-CoA) | (S)-3-Hydroxyhexadecanoyl-CoA ⇌ H2O + trans-Hexadec-2-enoyl-CoA | cytosol | 4.2.1.17 | Eggerthella_lenta_Valencia.CDS.1463_CDS or Eggerthella_lenta_Valencia.CDS.2077_CDS or Eggerthella_lenta_Valencia.CDS.1493_CDS or Eggerthella_lenta_Valencia.CDS.1463 or Eggerthella_lenta_Valencia.CDS.1493 or Eggerthella_lenta_Valencia.CDS.2077 | -
2-Methylprop-2-enoyl-CoA (2-Methylbut-2-enoyl-CoA) | 2-methylcrotonoyl-CoA(4-) + H2O ⇌ (2S,3S)-3-hydroxy-2-methylbutanoyl-CoA(4-) | cytosol | 4.2.1.17 | Eggerthella_lenta_Valencia.CDS.2077 or Eggerthella_lenta_Valencia.CDS.1493_CDS or Eggerthella_lenta_Valencia.CDS.2077_CDS or Eggerthella_lenta_Valencia.CDS.1463 or Eggerthella_lenta_Valencia.CDS.1493 or Eggerthella_lenta_Valencia.CDS.1463_CDS | -
Fatty-Acid- Coenzyme A Ligase (Tetradecanoate) | ATP + CoA + tetradecanoate (n-C14:0) → AMP + Diphosphate + Tetradecanoyl-CoA (n-C14:0CoA) | cytosol | 6.2.1.3 | Eggerthella_lenta_Valencia.CDS.1461_CDS or Eggerthella_lenta_Valencia.CDS.1461 or Eggerthella_lenta_Valencia.CDS.1460_CDS or Eggerthella_lenta_Valencia.CDS.2232 or Eggerthella_lenta_Valencia.CDS.1460 or Eggerthella_lenta_Valencia.CDS.2232_CDS or Eggerthella_lenta_Valencia.CDS.1502_CDS or Eggerthella_lenta_Valencia.CDS.2076_CDS or Eggerthella_lenta_Valencia.CDS.2076 or Eggerthella_lenta_Valencia.CDS.1502 | -
C160 Fatty Acid Activation | ATP + CoA + Hexadecanoate (n-C16:0) → AMP + Palmitoyl-CoA (n-C16:0CoA) + Diphosphate | cytosol | 6.2.1.3 | Eggerthella_lenta_Valencia.CDS.1502 or Eggerthella_lenta_Valencia.CDS.2076 or Eggerthella_lenta_Valencia.CDS.2076_CDS or Eggerthella_lenta_Valencia.CDS.2232_CDS or Eggerthella_lenta_Valencia.CDS.1502_CDS or Eggerthella_lenta_Valencia.CDS.1460 or Eggerthella_lenta_Valencia.CDS.1460_CDS or Eggerthella_lenta_Valencia.CDS.2232 or Eggerthella_lenta_Valencia.CDS.1461_CDS or Eggerthella_lenta_Valencia.CDS.1461 | -
Fatty-Acid- Coenzyme A Ligase (Hexadecenoate) | ATP + CoA + Hexadecenoate (n-C16:1) ⇌ AMP + Hexadecenoyl-CoA (n-C16:1CoA) + Diphosphate | cytosol | - | Eggerthella_lenta_Valencia.CDS.1461 or Eggerthella_lenta_Valencia.CDS.1461_CDS or Eggerthella_lenta_Valencia.CDS.2232 or Eggerthella_lenta_Valencia.CDS.1460_CDS or Eggerthella_lenta_Valencia.CDS.2232_CDS or Eggerthella_lenta_Valencia.CDS.1460 or Eggerthella_lenta_Valencia.CDS.1502_CDS or Eggerthella_lenta_Valencia.CDS.2076_CDS or Eggerthella_lenta_Valencia.CDS.2076 or Eggerthella_lenta_Valencia.CDS.1502 | -
C180 Fatty Acid Activation | ATP + CoA + octadecanoate (n-C18:0) → AMP + Diphosphate + Stearoyl-CoA (n-C18:0CoA) | cytosol | 6.2.1.3 | Eggerthella_lenta_Valencia.CDS.1502_CDS or Eggerthella_lenta_Valencia.CDS.2232_CDS or Eggerthella_lenta_Valencia.CDS.1460 or Eggerthella_lenta_Valencia.CDS.2076_CDS or Eggerthella_lenta_Valencia.CDS.2076 or Eggerthella_lenta_Valencia.CDS.1502 or Eggerthella_lenta_Valencia.CDS.1461 or Eggerthella_lenta_Valencia.CDS.1461_CDS or Eggerthella_lenta_Valencia.CDS.1460_CDS or Eggerthella_lenta_Valencia.CDS.2232 | -
C181 Fatty Acid Activation | ATP + CoA + octadecenoate (n-C18:1) → AMP + Octadecenoyl-CoA (n-C18:1CoA) + Diphosphate | cytosol | 6.2.1.3 | Eggerthella_lenta_Valencia.CDS.2232 or Eggerthella_lenta_Valencia.CDS.1460_CDS or Eggerthella_lenta_Valencia.CDS.1461 or Eggerthella_lenta_Valencia.CDS.1461_CDS or Eggerthella_lenta_Valencia.CDS.2076_CDS or Eggerthella_lenta_Valencia.CDS.2232_CDS or Eggerthella_lenta_Valencia.CDS.1460 or Eggerthella_lenta_Valencia.CDS.1502_CDS or Eggerthella_lenta_Valencia.CDS.1502 or Eggerthella_lenta_Valencia.CDS.2076 | -
fatty-acid--CoA ligase (ANTEISO15) | ATP + CoA + Fatty acid (Anteiso-C15:0) ⇌ fa4coa,Anteiso-C15:0 CoA Anteisopentadecanoyl-CoA + AMP + Diphosphate | cytosol | 6.2.1.3 | Eggerthella_lenta_Valencia.CDS.1461 or Eggerthella_lenta_Valencia.CDS.1461_CDS or Eggerthella_lenta_Valencia.CDS.1460_CDS or Eggerthella_lenta_Valencia.CDS.2232 or Eggerthella_lenta_Valencia.CDS.1502 or Eggerthella_lenta_Valencia.CDS.2076 or Eggerthella_lenta_Valencia.CDS.1502_CDS or Eggerthella_lenta_Valencia.CDS.2232_CDS or Eggerthella_lenta_Valencia.CDS.1460 or Eggerthella_lenta_Valencia.CDS.2076_CDS | -
fatty-acid--CoA ligase (ANTEISO17) | ATP + CoA + Fatty acid (Anteiso-C17:0) ⇌ fa12coa,Anteiso-C17:0 CoA Anteisoheptadecanoyl-CoA + AMP + Diphosphate | cytosol | 6.2.1.3 | Eggerthella_lenta_Valencia.CDS.2232_CDS or Eggerthella_lenta_Valencia.CDS.1460 or Eggerthella_lenta_Valencia.CDS.1502_CDS or Eggerthella_lenta_Valencia.CDS.2076_CDS or Eggerthella_lenta_Valencia.CDS.1502 or Eggerthella_lenta_Valencia.CDS.2076 or Eggerthella_lenta_Valencia.CDS.1461 or Eggerthella_lenta_Valencia.CDS.1461_CDS or Eggerthella_lenta_Valencia.CDS.2232 or Eggerthella_lenta_Valencia.CDS.1460_CDS | -
fatty-acid--CoA ligase (ISO14) | ATP + CoA + Fatty acid (Iso-C14:0) ⇌ AMP + fa1coa,Iso-C14:0 CoA Isotetradecanoyl-CoA + Diphosphate | cytosol | 6.2.1.3 | Eggerthella_lenta_Valencia.CDS.1502_CDS or Eggerthella_lenta_Valencia.CDS.2232_CDS or Eggerthella_lenta_Valencia.CDS.1460 or Eggerthella_lenta_Valencia.CDS.2076_CDS or Eggerthella_lenta_Valencia.CDS.1502 or Eggerthella_lenta_Valencia.CDS.2076 or Eggerthella_lenta_Valencia.CDS.1461_CDS or Eggerthella_lenta_Valencia.CDS.1461 or Eggerthella_lenta_Valencia.CDS.2232 or Eggerthella_lenta_Valencia.CDS.1460_CDS | -
fatty-acid--CoA ligase (ISO15) | ATP + CoA + Fatty acid (Iso-C15:0) ⇌ AMP + fa3coa,Iso-C15:0 CoA Isopentadecanoyl-CoA + Diphosphate | cytosol | 6.2.1.3 | Eggerthella_lenta_Valencia.CDS.2232 or Eggerthella_lenta_Valencia.CDS.1460_CDS or Eggerthella_lenta_Valencia.CDS.1461 or Eggerthella_lenta_Valencia.CDS.1461_CDS or Eggerthella_lenta_Valencia.CDS.2076_CDS or Eggerthella_lenta_Valencia.CDS.2232_CDS or Eggerthella_lenta_Valencia.CDS.1460 or Eggerthella_lenta_Valencia.CDS.1502_CDS or Eggerthella_lenta_Valencia.CDS.2076 or Eggerthella_lenta_Valencia.CDS.1502 | -
fatty-acid--CoA ligase (ISO16) | ATP + CoA + Fatty acid (iso-C16:0) ⇌ AMP + fa6coa,Iso-C16:0 CoA Isohexadecanoyl-CoA + Diphosphate | cytosol | 6.2.1.3 | Eggerthella_lenta_Valencia.CDS.1461_CDS or Eggerthella_lenta_Valencia.CDS.1461 or Eggerthella_lenta_Valencia.CDS.1460_CDS or Eggerthella_lenta_Valencia.CDS.2232 or Eggerthella_lenta_Valencia.CDS.1460 or Eggerthella_lenta_Valencia.CDS.2232_CDS or Eggerthella_lenta_Valencia.CDS.1502_CDS or Eggerthella_lenta_Valencia.CDS.2076_CDS or Eggerthella_lenta_Valencia.CDS.2076 or Eggerthella_lenta_Valencia.CDS.1502 | -
fatty-acid--CoA ligase (ISO17) | ATP + CoA + Fatty acid (Iso-C17:0) ⇌ AMP + fa11coa, Iso-C17:0 CoA Isoheptadecanoyl-CoA + Diphosphate | cytosol | 6.2.1.3 | Eggerthella_lenta_Valencia.CDS.1502 or Eggerthella_lenta_Valencia.CDS.2076 or Eggerthella_lenta_Valencia.CDS.2232_CDS or Eggerthella_lenta_Valencia.CDS.1502_CDS or Eggerthella_lenta_Valencia.CDS.1460 or Eggerthella_lenta_Valencia.CDS.2076_CDS or Eggerthella_lenta_Valencia.CDS.1461_CDS or Eggerthella_lenta_Valencia.CDS.1461 or Eggerthella_lenta_Valencia.CDS.2232 or Eggerthella_lenta_Valencia.CDS.1460_CDS | -
beta-ketoacyl-ACP synthase | Acetyl-ACP + H+ + Malonyl-[acyl-carrier protein] → acyl carrier protein + Acetoacetyl-ACP + CO2 | cytosol | 2.3.1.41 | ((Eggerthella_lenta_Valencia.CDS.1407 or Eggerthella_lenta_Valencia.CDS.1407_CDS) and (Eggerthella_lenta_Valencia.CDS.2086_CDS or Eggerthella_lenta_Valencia.CDS.2086)) or (Eggerthella_lenta_Valencia.CDS.3286_CDS or Eggerthella_lenta_Valencia.CDS.3286) | -
3-oxoacyl-[acyl-carrier-protein] reductase (n-C4:0) | Acetoacetyl-ACP + H+ + NADPH ⇌ (3R)-3-Hydroxyacyl-[acyl-carrier protein] + NADP+ | cytosol | 1.1.1.100 | Eggerthella_lenta_Valencia.CDS.2602_CDS or Eggerthella_lenta_Valencia.CDS.1406 or Eggerthella_lenta_Valencia.CDS.1406_CDS or Eggerthella_lenta_Valencia.CDS.2602 | -

Genes: Eggerthella_lenta_Valencia.CDS.2602_CDS, Eggerthella_lenta_Valencia.CDS.2602, Eggerthella_lenta_Valencia.CDS.1406_CDS, Eggerthella_lenta_Valencia.CDS.1406, Eggerthella_lenta_Valencia.CDS.1407_CDS, Eggerthella_lenta_Valencia.CDS.1407, Eggerthella_lenta_Valencia.CDS.2086, Eggerthella_lenta_Valencia.CDS.2086_CDS, Eggerthella_lenta_Valencia.CDS.3286, Eggerthella_lenta_Valencia.CDS.3286_CDS, Eggerthella_lenta_Valencia.CDS.2077, Eggerthella_lenta_Valencia.CDS.2077_CDS, Eggerthella_lenta_Valencia.CDS.1493, Eggerthella_lenta_Valencia.CDS.1493_CDS, Eggerthella_lenta_Valencia.CDS.1463, Eggerthella_lenta_Valencia.CDS.1463_CDS, Eggerthella_lenta_Valencia.CDS.2231, Eggerthella_lenta_Valencia.CDS.2231_CDS, Eggerthella_lenta_Valencia.CDS.1461_CDS, Eggerthella_lenta_Valencia.CDS.1461, Eggerthella_lenta_Valencia.CDS.1460_CDS, Eggerthella_lenta_Valencia.CDS.2232, Eggerthella_lenta_Valencia.CDS.1460, Eggerthella_lenta_Valencia.CDS.2232_CDS, Eggerthella_lenta_Valencia.CDS.1502_CDS, Eggerthella_lenta_Valencia.CDS.2076_CDS, Eggerthella_lenta_Valencia.CDS.2076, Eggerthella_lenta_Valencia.CDS.1502